Organism: Halorubrum sodomense. Proteins placed by automatic annotation (unreviewed entries).

Member: geranylgeranylglycerol-phosphate geranylgeranyltransferase (EC 2.5.1.42). Genes: SAMN04487937_0801 (A0A1I6FLX9)
  sn-3-O-(geranylgeranyl)glycerol 1-phosphate + (2E,6E,10E)-geranylgeranyl diphosphate = 2,3-bis-O-(geranylgeranyl)-sn-glycerol 1-phosphate + diphosphate [RHEA:18109]
Member: sn-glycerol-1-phosphate dehydrogenase (EC 1.1.1.261). Genes: egsA (SAMN04487937_1739, A0A1I6G8K9)
  sn-glycerol 1-phosphate + NAD(+) = dihydroxyacetone phosphate + NADH + H(+) [RHEA:21412]
  sn-glycerol 1-phosphate + NADP(+) = dihydroxyacetone phosphate + NADPH + H(+) [RHEA:21416]
Member: phosphoglycerol geranylgeranyltransferase (EC 2.5.1.41). Genes: SAMN04487937_1209 (A0A1I6FU85)
  sn-glycerol 1-phosphate + (2E,6E,10E)-geranylgeranyl diphosphate = sn-3-O-(geranylgeranyl)glycerol 1-phosphate + diphosphate [RHEA:23404]
Member: CDP-2,3-bis-(O-geranylgeranyl)-sn-glycerol synthase (EC 2.7.7.67). Genes: carS (SAMN04487937_1216, A0A1I6FUE0)
  2,3-bis-O-(geranylgeranyl)-sn-glycerol 1-phosphate + CTP + H(+) = CDP-2,3-bis-O-(geranylgeranyl)-sn-glycerol + diphosphate [RHEA:25690]

Pathway: glycerophospholipid metabolism (membrane lipid metabolism) in Halorubrum sodomense.
